Pathway: Cysteine and methionine metabolism - Pistacia vera (pistachio)
KEGG pathway pvy00270
Organism: Pistacia vera (pistachio) (Eukaryotes > Plants > Eudicots > Sumac family)
The steps and any description are KEGG's general ones. This genome's genes are matched to them by orthology.
Class: Metabolism > Amino acid metabolism

Cysteine and methionine are sulfur-containing amino acids. Cysteine is synthesized from serine through different pathways in different organism groups. In bacteria and plants, cysteine is converted from serine (via acetylserine) by transfer of hydrogen sulfide. In animals, methionine-derived homocysteine is used as sulfur source and its condensation product with serine (cystathionine) is converted to cysteine. Cysteine is metabolized to pyruvate in multiple routes. Methionine is an essential amino acid, which animals cannot synthesize. In bacteria and plants, methionine is synthesized from aspartate. S-Adenosylmethionine (SAM), synthesized from methionine and ATP, is a methyl group donor in many important transfer reactions including DNA methylation for regulation of gene expression. SAM may also be used to regenerate methionine in the methionine salvage pathway.

## Methionine salvage pathway (module M00034, complete in this genome)
Step 1: L-Methionine => S-Adenosyl-L-methionine. Orthophosphate + Diphosphate + S-Adenosyl-L-methionine <=> ATP + L-Methionine + H2O (R00177, EC 2.5.1.6). Catalysed by S-adenosylmethionine synthetase: 116110364, 116114404, 116119855, 116126056, 116137238, 116138672, 116144929, 116145678.
Step 2: S-Adenosyl-L-methionine => S-Adenosylmethioninamine. S-Adenosyl-L-methionine + H+ <=> S-Adenosylmethioninamine + CO2 (R00178, EC 4.1.1.50). Catalysed by S-adenosylmethionine decarboxylase: 116132101, 116132104, 116137732, 116143755, 116145594.
Step 3: S-Adenosylmethioninamine => 5'-Methylthioadenosine. S-Adenosylmethioninamine + Putrescine <=> 5'-Methylthioadenosine + Spermidine (R01920, EC 2.5.1.16). Catalysed by spermidine synthase: 116121326, 116133293, 116135676.
Step 4: 5'-Methylthioadenosine => 5-Methylthio-D-ribose. 5'-Methylthioadenosine + H2O <=> Adenine + 5-Methylthio-D-ribose (R01401, EC 3.2.2.16). Catalysed by 5'-methylthioadenosine nucleosidase: 116143735.
Step 5: 5-Methylthio-D-ribose => S-Methyl-5-thio-D-ribose 1-phosphate. ATP + 5-Methylthio-D-ribose <=> ADP + S-Methyl-5-thio-D-ribose 1-phosphate (R04143, EC 2.7.1.100). Catalysed by 5-methylthioribose kinase: 116105328, 116120450, 116143058.
Step 6: S-Methyl-5-thio-D-ribose 1-phosphate <=> S-Methyl-5-thio-D-ribulose 1-phosphate (R04420, EC 5.3.1.23). Catalysed by methylthioribose-1-phosphate isomerase: 116132545.
Step 7: S-Methyl-5-thio-D-ribulose 1-phosphate => 2,3-Diketo-5-methylthiopentyl-1-phosphate. S-Methyl-5-thio-D-ribulose 1-phosphate <=> 2,3-Diketo-5-methylthiopentyl-1-phosphate + H2O (R07392, EC 4.2.1.109). Catalysed by methylthioribulose 1-phosphate dehydratase / enolase-phosphatase E1: 116113309, 116124913.
Step 8: 2,3-Diketo-5-methylthiopentyl-1-phosphate => 2-Hydroxy-3-keto-5-methylthiopentenyl-1-phosphate. Reaction R07393. No gene is listed for this step.
Step 9: 2-Hydroxy-3-keto-5-methylthiopentenyl-1-phosphate => 1,2-Dihydroxy-5-(methylthio)pent-1-en-3-one. Reaction R07394. No gene is listed for this step.
  Alternative to steps 8-9: 2,3-Diketo-5-methylthiopentyl-1-phosphate => 1,2-Dihydroxy-5-(methylthio)pent-1-en-3-one. 2,3-Diketo-5-methylthiopentyl-1-phosphate + H2O <=> 1,2-Dihydroxy-5-(methylthio)pent-1-en-3-one + Orthophosphate (R07395, EC 3.1.3.77). Catalysed by methylthioribulose 1-phosphate dehydratase / enolase-phosphatase E1: 116113309, 116124913.
Step 10: 1,2-Dihydroxy-5-(methylthio)pent-1-en-3-one => 4-Methylthio-2-oxobutanoic acid. 1,2-Dihydroxy-5-(methylthio)pent-1-en-3-one + Oxygen <=> 4-Methylthio-2-oxobutanoic acid + Formate (R07364, EC 1.13.11.54). Catalysed by 1,2-dihydroxy-3-keto-5-methylthiopentene dioxygenase: 116109799, 116109800, 116109821.
Step 11: 4-Methylthio-2-oxobutanoic acid => L-Methionine. 4-Methylthio-2-oxobutanoic acid + L-Glutamate <=> L-Methionine + 2-Oxoglutarate (R07396, EC 2.6.1.5). Catalysed by tyrosine aminotransferase: 116108241, 116109455, 116110061, 116110346, 116113296, 116113302, 116113319, 116113368, 116113370, 116116910, 116124917. Alternatively: L-Glutamine + 4-Methylthio-2-oxobutanoic acid <=> 2-Oxoglutaramate + L-Methionine (R12507, EC 2.6.1.117). Catalysed by L-glutamine---4-(methylsulfanyl)-2-oxobutanoate aminotransferase: 116133805, 116138678.

## Methionine biosynthesis, aspartate => homoserine => methionine (module M00017, complete in this genome)
Step 1: L-Aspartate => 4-Phospho-L-aspartate. ATP + L-Aspartate <=> ADP + 4-Phospho-L-aspartate (R00480, EC 2.7.2.4). Catalysed by aspartate kinase: 116113811, 116118913; bifunctional aspartokinase / homoserine dehydrogenase 1: 116106183.
Step 2: 4-Phospho-L-aspartate => L-Aspartate 4-semialdehyde. L-Aspartate 4-semialdehyde + Orthophosphate + NADP+ <=> 4-Phospho-L-aspartate + NADPH + H+ (R02291, EC 1.2.1.11). Catalysed by aspartate-semialdehyde dehydrogenase: 116133494.
Step 3: L-Aspartate 4-semialdehyde <=> L-Homoserine. L-Homoserine + NAD+ <=> L-Aspartate 4-semialdehyde + NADH + H+ (R01773, EC 1.1.1.3). Catalysed by bifunctional aspartokinase / homoserine dehydrogenase 1: 116106183. Alternatively: L-Homoserine + NADP+ <=> L-Aspartate 4-semialdehyde + NADPH + H+ (R01775, EC 1.1.1.3). Catalysed by bifunctional aspartokinase / homoserine dehydrogenase 1: 116106183.
Step 4: L-Homoserine <=> O-Succinyl-L-homoserine. Reaction R01777. No gene is listed for this step.
Step 5: O-Succinyl-L-homoserine => L-Cystathionine. O-Succinyl-L-homoserine + L-Cysteine <=> L-Cystathionine + Succinate (R03260, EC 2.5.1.48). Catalysed by cystathionine gamma-synthase: 116112084.
Step 6: From the product of step 3: L-Homoserine => O-Phospho-L-homoserine. ATP + L-Homoserine <=> ADP + O-Phospho-L-homoserine (R01771, EC 2.7.1.39). Catalysed by homoserine kinase: 116118057.
Step 7: O-Phospho-L-homoserine => L-Cystathionine. O-Phospho-L-homoserine + L-Cysteine <=> L-Cystathionine + Orthophosphate (R13363, EC 2.5.1.160). Catalysed by plant cystathionine gamma-synthase: 116112084.
Step 8: L-Cystathionine => L-Homocysteine. L-Cystathionine + H2O <=> L-Homocysteine + Ammonia + Pyruvate (R01286, EC 4.4.1.13). Catalysed by cysteine-S-conjugate beta-lyase: 116116581, 116132336.
Step 9: L-Homocysteine => L-Methionine. 5-Methyltetrahydropteroyltri-L-glutamate + L-Homocysteine <=> Tetrahydropteroyltri-L-glutamate + L-Methionine (R04405, EC 2.1.1.14). Catalysed by 5-methyltetrahydropteroyltriglutamate--homocysteine methyltransferase: 116116574, 116116575, 116132200.

## Ethylene biosynthesis, methionine => ethylene (module M00368, complete in this genome)
Step 1: L-Methionine => S-Adenosyl-L-methionine. Reaction R00177 (116110364, 116114404, 116119855, 116126056, 116137238, 116138672, 116144929, 116145678), as in step 1 of module M00034.
Step 2: S-Adenosyl-L-methionine => 1-Aminocyclopropane-1-carboxylate. S-Adenosyl-L-methionine <=> 1-Aminocyclopropane-1-carboxylate + 5'-Methylthioadenosine (R00179, EC 4.4.1.14). Catalysed by 1-aminocyclopropane-1-carboxylate synthase: 116105149, 116110313, 116133680; 1-aminocyclopropane-1-carboxylate synthase 1/2/6: 116107530, 116141384.
Step 3: 1-Aminocyclopropane-1-carboxylate => Ethylene. 1-Aminocyclopropane-1-carboxylate + Ascorbate + Oxygen <=> Ethylene + Cyanide ion + Dehydroascorbate + CO2 + 2 H2O (R07214, EC 1.14.17.4). Catalysed by aminocyclopropanecarboxylate oxidase: 116110311, 116114196, 116117086, 116120277, 116137593, 116140175.

## Cysteine biosynthesis, serine => cysteine (module M00021, complete in this genome)
Step 1: L-Serine <=> O-Acetyl-L-serine. L-Serine + Acetyl-CoA <=> O-Acetyl-L-serine + CoA (R00586, EC 2.3.1.30). Catalysed by serine O-acetyltransferase: 116110291, 116117054, 116123393, 116131966, 116134482.
Step 2: O-Acetyl-L-serine + Hydrogen sulfide => L-Cysteine. O-Acetyl-L-serine + Hydrogen sulfide <=> L-Cysteine + Acetate (R00897, EC 2.5.1.47). Catalysed by cysteine synthase: 116118252, 116118259, 116133351, 116133968, 116133974, 116141022, 116142455; L-3-cyanoalanine synthase/ cysteine synthase: 116134250.

## Methionine degradation (module M00035, partly present)
Step 1: L-Methionine => S-Adenosyl-L-methionine. Reaction R00177 (116110364, 116114404, 116119855, 116126056, 116137238, 116138672, 116144929, 116145678), as in step 1 of module M00034.
Step 2: S-Adenosyl-L-methionine => S-Adenosyl-L-homocysteine. S-Adenosyl-L-methionine + DNA cytosine <=> S-Adenosyl-L-homocysteine + 5-Methylcytosine in DNA (R04858, EC 2.1.1.37). Catalysed by DNA (cytosine-5)-methyltransferase 1: 116115005, 116117940, 116119307, 116122648, 116126071; DNA (cytosine-5)-methyltransferase 3: 116111826, 116132774, 116132816.
Step 3: S-Adenosyl-L-homocysteine => L-Homocysteine. S-Adenosyl-L-homocysteine + H2O <=> Adenosine + L-Homocysteine (R00192, EC 3.13.2.1). Catalysed by adenosylhomocysteinase: 116136948, 116142241.
Step 4: L-Serine + L-Homocysteine => L-Cystathionine. Reaction R01290. No gene is listed for this step.

## Further reactions
  L-Methionine => Methanethiol. L-Methionine + H2O <=> Methanethiol + Ammonia + 2-Oxobutanoate (R00654, EC 4.4.1.11). Catalysed by methionine-gamma-lyase: 116120893.
  L-Methionine => 4-Methylthio-2-oxobutanoic acid. L-Methionine + Indolepyruvate <=> 4-Methylthio-2-oxobutanoic acid + L-Tryptophan (R12055, EC 2.6.1.-). Catalysed by aromatic aminotransferase: 116118149, 116140107.
  S-Adenosyl-L-methionine => Nicotianamine + 5'-Methylthioadenosine. 3 S-Adenosyl-L-methionine <=> 3 5'-Methylthioadenosine + Nicotianamine (R00075, EC 2.5.1.43). Catalysed by nicotianamine synthase: 116106954, 116108649, 116108744, 116108807, 116108817, 116115971, 116115972, 116117803.
  1,2-Dihydroxy-5-(methylthio)pent-1-en-3-one => 3-(Methylthio)propanoate. 1,2-Dihydroxy-5-(methylthio)pent-1-en-3-one + Oxygen <=> 3-(Methylthio)propanoate + Formate + CO (R07363, EC 1.13.11.53). Catalysed by 1,2-dihydroxy-3-keto-5-methylthiopentene dioxygenase: 116109799, 116109800, 116109821.
  L-Homocysteine => L-Methionine. S-Methyl-L-methionine + L-Homocysteine <=> 2 L-Methionine (R11063, EC 2.1.1.10). Catalysed by homocysteine S-methyltransferase: 116111025, 116122411, 116136644, 116143572.
  O-Acetyl-L-homoserine => L-Homocysteine. O-Acetyl-L-homoserine + Thiosulfate + Thioredoxin + H+ <=> L-Homocysteine + Sulfite + Thioredoxin disulfide + Acetate (R02026). Catalysed by cystathionine gamma-synthase: 116112084.
  O-Acetyl-L-homoserine => L-Cystathionine. O-Acetyl-L-homoserine + L-Cysteine <=> L-Cystathionine + Acetate (R03217, EC 2.5.1.48). Catalysed by cystathionine gamma-synthase: 116112084.
  O-Succinyl-L-homoserine => 2-Oxobutanoate. O-Succinyl-L-homoserine + H2O <=> 2-Oxobutanoate + Succinate + Ammonia (R00999, EC 2.5.1.48). Catalysed by cystathionine gamma-synthase: 116112084.
  2-Oxobutanoate <=> (S)-2-Aminobutanoate. (S)-2-Aminobutanoate + 2-Oxoglutarate <=> 2-Oxobutanoate + L-Glutamate (R10991, EC 2.6.1.42). Catalysed by branched-chain amino acid aminotransferase: 116105151, 116105153, 116105155, 116105158, 116114929, 116114932, 116118290, 116119541, 116133654, 116145363.
  (S)-2-Aminobutanoate => gamma-L-Glutamyl-L-2-aminobutyrate. ATP + L-Glutamate + (S)-2-Aminobutanoate <=> ADP + Orthophosphate + gamma-L-Glutamyl-L-2-aminobutyrate (R10993, EC 6.3.2.2). Catalysed by glutamate---cysteine ligase: 116136910, 116136964.
  gamma-L-Glutamyl-L-2-aminobutyrate => Ophthalmate. ATP + gamma-L-Glutamyl-L-2-aminobutyrate + Glycine <=> ADP + Orthophosphate + Ophthalmate (R10994, EC 6.3.2.3). Catalysed by glutathione synthase: 116119802, 116134865.
  2-Oxobutanoate <=> (S)-2-Aminobutanoate. L-Alanine + 2-Oxobutanoate <=> Pyruvate + (S)-2-Aminobutanoate (R10992, EC 2.6.1.44). Catalysed by alanine-glyoxylate transaminase / (R)-3-amino-2-methylpropionate-pyruvate transaminase: 116108981, 116125964, 116126036, 116131790, 116139126.
  O-Succinyl-L-homoserine => L-Homocysteine. O-Succinyl-L-homoserine + Hydrogen sulfide <=> L-Homocysteine + Succinate (R01288, EC 2.5.1.48). Catalysed by cystathionine gamma-synthase: 116112084.
  L-Cysteine <=> Pyruvate. L-Cysteine + H2O <=> Hydrogen sulfide + Pyruvate + Ammonia (R00782, EC 4.4.1.13, 4.4.1.28). Catalysed by cysteine-S-conjugate beta-lyase: 116116581, 116132336; L-cysteine desulfhydrase: 116136618, 116138149, 116138765, 116143214.
  3-Sulfino-L-alanine => 3-Sulfinylpyruvate. 3-Sulfino-L-alanine + 2-Oxoglutarate <=> 3-Sulfinylpyruvate + L-Glutamate (R02619, EC 2.6.1.1). Catalysed by aspartate aminotransferase, chloroplastic: 116138028; aspartate aminotransferase, cytoplasmic: 116116785, 116141103, 116141118; aspartate aminotransferase, mitochondrial: 116122924, 116132266.
  Mercaptopyruvate => 3-Mercaptolactate. 3-Mercaptolactate + NAD+ <=> Mercaptopyruvate + NADH + H+ (R03104, EC 1.1.1.27). Catalysed by L-lactate dehydrogenase: 116120465.
  L-Cysteine <=> Mercaptopyruvate. L-Cysteine + 2-Oxoglutarate <=> Mercaptopyruvate + Glutamate (R00896, EC 2.6.1.1). Catalysed by aspartate aminotransferase, chloroplastic: 116138028; aspartate aminotransferase, cytoplasmic: 116116785, 116141103, 116141118; aspartate aminotransferase, mitochondrial: 116122924, 116132266.
  L-Cysteate <=> 3-Sulfopyruvate. L-Cysteate + 2-Oxoglutarate <=> 3-Sulfopyruvate + L-Glutamate (R02433, EC 2.6.1.1). Catalysed by aspartate aminotransferase, chloroplastic: 116138028; aspartate aminotransferase, cytoplasmic: 116116785, 116141103, 116141118; aspartate aminotransferase, mitochondrial: 116122924, 116132266.
  D-Cysteine => Pyruvate. D-Cysteine + H2O <=> Hydrogen sulfide + Ammonia + Pyruvate (R01874, EC 4.4.1.15). Catalysed by D-cysteine desulfhydrase: 116122112, 116122168, 116144376.
  L-Cystine => Thiocysteine. L-Cystine + H2O <=> Pyruvate + Ammonia + Thiocysteine (R02408, EC 4.4.1.13). Catalysed by cysteine-S-conjugate beta-lyase: 116116581, 116132336.
  O-Phospho-L-serine <=> 3-Phosphonooxypyruvate. O-Phospho-L-serine + 2-Oxoglutarate <=> 3-Phosphonooxypyruvate + L-Glutamate (R04173, EC 2.6.1.52). Catalysed by phosphoserine aminotransferase: 116134487.
  3-Phosphonooxypyruvate <=> 3-Phospho-D-glycerate. 3-Phospho-D-glycerate + NAD+ <=> 3-Phosphonooxypyruvate + NADH + H+ (R01513, EC 1.1.1.95). Catalysed by D-3-phosphoglycerate dehydrogenase / 2-oxoglutarate reductase: 116104943, 116104944, 116125628, 116146760.
  O-Phospho-L-serine => L-Cysteine. O-Phospho-L-serine + Hydrogen sulfide <=> L-Cysteine + Orthophosphate (R07274, EC 2.5.1.47). Catalysed by cysteine synthase: 116118252, 116118259, 116133351, 116133968, 116133974, 116141022, 116142455.
  O-Acetyl-L-serine => S-Sulfo-L-cysteine. O-Acetyl-L-serine + Thiosulfate <=> S-Sulfo-L-cysteine + Acetate (R03132, EC 2.5.1.144). Catalysed by S-sulfo-L-cysteine synthase (O-acetyl-L-serine-dependent): 116109668, 116119245.
  (2R)-3-Sulfolactate <=> 3-Sulfopyruvate. (2R)-3-Sulfolactate + NAD+ <=> 3-Sulfopyruvate + NADH + H+ (R07136, EC 1.1.1.37). Catalysed by malate dehydrogenase: 116110827, 116121985, 116128092; malate dehydrogenase: 116122330, 116126744, 116141546, 116142502, 116142899.

## Compounds on the reference map, across all species
S-Adenosyl-L-methionine; S-Adenosyl-L-homocysteine; Pyruvate; L-Alanine; L-Aspartate; Glutathione; Sulfate; L-Serine; L-Methionine; Sulfite; L-Cysteine; 2-Oxobutanoate; L-Homocysteine; 5'-Methylthioadenosine; 3-Phospho-D-glycerate; L-Homoserine; Hydrogen sulfide; Methanethiol; L-Aspartate 4-semialdehyde; L-Cystine; L-Cysteate; 3-Sulfino-L-alanine; D-Cysteine; Mercaptopyruvate; O-Acetyl-L-serine; O-Phospho-L-serine; O-Acetyl-L-homoserine; O-Succinyl-L-homoserine; S-Adenosylmethioninamine; 4-Methylthio-2-oxobutanoic acid; 1-Aminocyclopropane-1-carboxylate; L-Homocystine; Thiocysteine; Dehydroalanine; L-Cystathionine; (S)-2-Aminobutanoate; L-Methionine S-oxide; 4-Phospho-L-aspartate; 5-Methylthio-D-ribose; N-Formylmethionine; 3-Phosphonooxypyruvate; S-Inosyl-L-homocysteine; S-Ribosyl-L-homocysteine; S-Methyl-5-thio-D-ribose 1-phosphate; S-Methyl-5-thio-D-ribulose 1-phosphate; Nicotianamine; Aminoacyl-L-methionine; S-Glutathionyl-L-cysteine; 3-Sulfinylpyruvate; 3-Sulfopyruvate; 3-Mercaptolactate; S-Sulfo-L-cysteine; Ethylene; 3-(Methylthio)propanoate; Sulfur dioxide; 1-Deoxy-D-xylulose 5-phosphate; HSO3-; (S)-3-Sulfolactate; (2R)-3-Sulfolactate; 1,2-Dihydroxy-5-(methylthio)pent-1-en-3-one; 2,3-Diketo-5-methylthiopentyl-1-phosphate; 2-Hydroxy-3-keto-5-methylthiopentenyl-1-phosphate; N-Acyl-L-homoserine lactone; 5'-S-Methyl-5'-thioinosine; gamma-L-Glutamyl-L-2-aminobutyrate; Ophthalmate; S-Methyl-1-thio-D-xylulose 5-phosphate

## Modules complete in this genome
  Cysteine biosynthesis, serine => cysteine (M00021)
  Ethylene biosynthesis, methionine => ethylene (M00368)
  Methionine salvage pathway (M00034)
  Methionine biosynthesis, aspartate => homoserine => methionine (M00017)

## Related pathways
  Glycolysis / Gluconeogenesis; Alanine, aspartate and glutamate metabolism; Glycine, serine and threonine metabolism; Valine, leucine and isoleucine biosynthesis; Taurine and hypotaurine metabolism; Glutathione metabolism; Pyruvate metabolism; Propanoate metabolism; Pantothenate and CoA biosynthesis; Terpenoid backbone biosynthesis; Sulfur metabolism
